One subsystem of EMBL GEMs Paracoccus alkenifer DSM 11593, a genome-scale metabolic model of Paracoccus alkenifer DSM 11593: 3 reactions and 3 genes.
The model file names no subsystems; reactions are grouped by the subsystem or pathway that their identifiers have in BiGG, VMH, KEGG or MetaCyc, so a group may be only a fragment of its pathway.

1. ACP1 FMN, EC 3.1.3.2
   FMN + H2O → Phosphate + Riboflavin  (cytosol)
   Genes: WP_090848308.1

2. GTP cyclohydrolase II
   GTP + 3 H2O → Formate + 2 H+ + Diphosphate + 2 5 Diamino 6 hydroxy 4 5 phosphoribosylamino pyrimidine  (cytosol)
   Genes: WP_090845211.1 or WP_090847977.1

3. Diaminohydroxyphosphoribosylaminopyrimidine deaminase
   H+ + H2O + 2 5 Diamino 6 hydroxy 4 5 phosphoribosylamino pyrimidine → 5-Amino-6-(5'-phosphoribosylamino)uracil + Ammonium  (cytosol)

Genes: WP_090848308.1, WP_090845211.1, WP_090847977.1

Subsystem: Riboflavin metabolism